MapMan bin: Protein biosynthesis > ribosome biogenesis > small ribosomal subunit (SSU) > SSU proteome > component RPS16
Species: Petunia axillaris
Database: MapMan bin assignment (PLAZA 5.0)
Identifier: 17.1.3.1.18
Parent bin: Protein biosynthesis > ribosome biogenesis > small ribosomal subunit (SSU) > SSU proteome

Genes assigned to this bin (2):
- Peaxi162Scf00071g00918
- Peaxi162Scf00393g00021
